Pathway: Glycolysis / Gluconeogenesis - Weissella jogaejeotgali
KEGG pathway wjo00010
Organism: Weissella jogaejeotgali (Prokaryotes > Bacteria > Bacilli > Weissella)
Derived from the reference map by orthology, which does not show that the pathway is active here.
Only part of this genome's gene assignments is listed here.
Class: Metabolism > Carbohydrate metabolism

Glycolysis, core module involving three-carbon compounds (module M00002, complete in this genome)
Step 1: Glycerone phosphate <=> D-Glyceraldehyde 3-phosphate. D-Glyceraldehyde 3-phosphate <=> Glycerone phosphate (R01015, EC 5.3.1.1). Catalysed by triosephosphate isomerase (TIM): FOL01_0216, FOL01_0518, FOL01_1953.
Step 2: D-Glyceraldehyde 3-phosphate <=> 3-Phospho-D-glyceroyl phosphate. D-Glyceraldehyde 3-phosphate + Orthophosphate + NAD+ <=> 3-Phospho-D-glyceroyl phosphate + NADH + H+ (R01061, EC 1.2.1.12). Catalysed by glyceraldehyde 3-phosphate dehydrogenase (phosphorylating): FOL01_0573.
Step 3: 3-Phospho-D-glyceroyl phosphate <=> 3-Phospho-D-glycerate. ATP + 3-Phospho-D-glycerate <=> ADP + 3-Phospho-D-glyceroyl phosphate (R01512, EC 2.7.2.3). Catalysed by phosphoglycerate kinase: FOL01_0574.
Step 4: 3-Phospho-D-glycerate <=> 2-Phospho-D-glycerate. 2-Phospho-D-glycerate <=> 3-Phospho-D-glycerate (R01518, EC 5.4.2.11). Catalysed by 2,3-bisphosphoglycerate-dependent phosphoglycerate mutase: FOL01_0338, FOL01_0865.
Step 5: 2-Phospho-D-glycerate <=> Phosphoenolpyruvate. 2-Phospho-D-glycerate <=> Phosphoenolpyruvate + H2O (R00658, EC 4.2.1.11). Catalysed by enolase 1/2/3: FOL01_0520.
Step 6: Phosphoenolpyruvate => Pyruvate. ATP + Pyruvate <=> ADP + Phosphoenolpyruvate (R00200, EC 2.7.1.40). Catalysed by pyruvate kinase: FOL01_1423.

Pyruvate oxidation, pyruvate => acetyl-CoA (module M00307, complete in this genome)
Step 1: Pyruvate + Thiamin diphosphate => 2-(alpha-Hydroxyethyl)thiamine diphosphate. Pyruvate + Thiamin diphosphate <=> 2-(alpha-Hydroxyethyl)thiamine diphosphate + CO2 (R00014, EC 1.2.4.1). Catalysed by pyruvate dehydrogenase E1 component subunit alpha: FOL01_1168; pyruvate dehydrogenase E1 component subunit beta: FOL01_1167.
Step 2: 2-(alpha-Hydroxyethyl)thiamine diphosphate + Enzyme N6-(lipoyl)lysine <=> [Dihydrolipoyllysine-residue acetyltransferase] S-acetyldihydrolipoyllysine + Thiamin diphosphate (R03270, EC 1.2.4.1). Catalysed by pyruvate dehydrogenase E1 component subunit alpha: FOL01_1168; pyruvate dehydrogenase E1 component subunit beta: FOL01_1167.
Step 3: [Dihydrolipoyllysine-residue acetyltransferase] S-acetyldihydrolipoyllysine <=> Acetyl-CoA + Enzyme N6-(dihydrolipoyl)lysine. Acetyl-CoA + Enzyme N6-(dihydrolipoyl)lysine <=> CoA + [Dihydrolipoyllysine-residue acetyltransferase] S-acetyldihydrolipoyllysine (R02569, EC 2.3.1.12). Catalysed by pyruvate dehydrogenase E2 component (dihydrolipoyllysine-residue acetyltransferase): FOL01_1166.
* Alternative to steps 1-3: Pyruvate => Acetyl-CoA. Pyruvate + CoA + NAD+ <=> Acetyl-CoA + CO2 + NADH + H+ (R00209, EC 1.2.1.104). Catalysed by pyruvate dehydrogenase E1 component subunit alpha: FOL01_1168; pyruvate dehydrogenase E1 component subunit beta: FOL01_1167; dihydrolipoyl dehydrogenase: FOL01_1165; pyruvate dehydrogenase E2 component (dihydrolipoyllysine-residue acetyltransferase): FOL01_1166.
Step 4: Enzyme N6-(dihydrolipoyl)lysine <=> Enzyme N6-(lipoyl)lysine. Enzyme N6-(dihydrolipoyl)lysine + NAD+ <=> Enzyme N6-(lipoyl)lysine + NADH + H+ (R07618, EC 1.8.1.4). Catalysed by dihydrolipoyl dehydrogenase: FOL01_1165.

Glycolysis (Embden-Meyerhof pathway), glucose => pyruvate (module M00001, partly present)
Step 1: alpha-D-Glucose => alpha-D-Glucose 6-phosphate. ATP + alpha-D-Glucose <=> ADP + alpha-D-Glucose 6-phosphate (R01786, EC 2.7.1.2). Catalysed by glucokinase: FOL01_1573.
Step 2: alpha-D-Glucose 6-phosphate <=> D-Fructose 6-phosphate (R13199, EC 5.3.1.9). Catalysed by glucose-6-phosphate isomerase: FOL01_0486.
Step 3: D-Fructose 6-phosphate => D-Fructose 1,6-bisphosphate. Reaction R00756 or R05805.
Step 4: D-Fructose 1,6-bisphosphate <=> Glycerone phosphate + D-Glyceraldehyde 3-phosphate (R01068, EC 4.1.2.13). Catalysed by fructose-bisphosphate aldolase, class II: FOL01_0244.
Step 5: Glycerone phosphate <=> D-Glyceraldehyde 3-phosphate. Reaction R01015 (FOL01_0216, FOL01_0518, FOL01_1953), as in step 1 of module M00002.
Step 6: D-Glyceraldehyde 3-phosphate <=> 3-Phospho-D-glyceroyl phosphate. Reaction R01061 (FOL01_0573), as in step 2 of module M00002.
Step 7: 3-Phospho-D-glyceroyl phosphate <=> 3-Phospho-D-glycerate. Reaction R01512 (FOL01_0574), as in step 3 of module M00002.
Step 8: 3-Phospho-D-glycerate <=> 2-Phospho-D-glycerate. Reaction R01518 (FOL01_0338, FOL01_0865), as in step 4 of module M00002.
Step 9: 2-Phospho-D-glycerate <=> Phosphoenolpyruvate. Reaction R00658 (FOL01_0520), as in step 5 of module M00002.
Step 10: Phosphoenolpyruvate => Pyruvate. Reaction R00200 (FOL01_1423), as in step 6 of module M00002.

Further reactions
* alpha-D-Glucose <=> beta-D-Glucose (R01602, EC 5.1.3.3). Catalysed by aldose 1-epimerase: FOL01_0485, FOL01_1067, FOL01_1957, FOL01_p011.
* beta-D-Glucose => beta-D-Glucose 6-phosphate. ATP + beta-D-Glucose <=> ADP + beta-D-Glucose 6-phosphate (R01600, EC 2.7.1.2). Catalysed by glucokinase: FOL01_1573.
* alpha-D-Glucose 6-phosphate <=> beta-D-Glucose 6-phosphate (R02739, EC 5.3.1.9). Catalysed by glucose-6-phosphate isomerase: FOL01_0486.
* alpha-D-Glucose 6-phosphate <=> beta-D-Fructose 6-phosphate (R02740, EC 5.3.1.9). Catalysed by glucose-6-phosphate isomerase: FOL01_0486.
* Pyruvate <=> Phosphoenolpyruvate. ATP + Pyruvate + H2O <=> AMP + Phosphoenolpyruvate + Orthophosphate (R00199, EC 2.7.9.2). Catalysed by pyruvate, water dikinase: FOL01_1645.
* (S)-Lactate <=> Pyruvate. (S)-Lactate + NAD+ <=> Pyruvate + NADH + H+ (R00703, EC 1.1.1.27). Catalysed by L-lactate dehydrogenase: FOL01_1901.
* Ethanol <=> Acetaldehyde. Ethanol + NAD+ <=> Acetaldehyde + NADH + H+ (R00754, EC 1.1.1.1). Catalysed by acetaldehyde dehydrogenase / alcohol dehydrogenase: FOL01_1787; alcohol dehydrogenase, propanol-preferring: FOL01_0351, FOL01_1545.
* D-Glucose 1-phosphate <=> alpha-D-Glucose 6-phosphate (R00959, EC 5.4.2.2). Catalysed by phosphoglucomutase: FOL01_0610.
* D-Glucose => alpha-D-Glucose 6-phosphate. Protein N(pi)-phospho-L-histidine + D-Glucose <=> Protein histidine + alpha-D-Glucose 6-phosphate (R02738, EC 2.7.1.199). Catalysed by sugar PTS system EIIA component: FOL01_1156.
* Salicin => Salicin 6-phosphate. Protein N(pi)-phospho-L-histidine + Salicin <=> Protein histidine + Salicin 6-phosphate (R04394, EC 2.7.1.-). Catalysed by sugar PTS system EIIA component: FOL01_1156.
* Arbutin => Arbutin 6-phosphate. Protein N(pi)-phospho-L-histidine + Arbutin <=> Protein histidine + Arbutin 6-phosphate (R05132, EC 2.7.1.-). Catalysed by sugar PTS system EIIA component: FOL01_1156.

Modules complete in this genome
* Glycolysis, core module involving three-carbon compounds (M00002)
* Pyruvate oxidation, pyruvate => acetyl-CoA (M00307)
